One subsystem of AGORA2 Pseudomonas aeruginosa F22031, a genome-scale metabolic model of Pseudomonas aeruginosa F22031, version 2.01: 10 reactions and 14 genes.
Reactions are grouped by the subsystem they have in other AGORA2 strains.

- D-Fructose 1-phosphate <-> Dihydroxyacetone phosphate + D-Glyceraldehyde in the cytoplasm. D-Fructose 1-Phosphate D-Glyceraldehyde-3-Phosphate-Lyase (EC 4.1.2.13), encoded by Pseudomonas_aeruginosa_F22031__.RAST.CDS.2973.
- D-Mannitol 1-phosphate + NAD+ <-> D-Fructose 6-phosphate + H+ + NADH in the cytoplasm. mannitol-1-phosphate 5-dehydrogenase (EC 1.1.1.17), no gene assigned.
- D-Fructose 6-phosphate + phosphate -> Acetyl phosphate + D-Erythrose 4-phosphate + H2O in the cytoplasm. D-Fructose-6-phosphate D-erythrose-4-phosphate-lyase (EC 4.1.2.22), encoded by Pseudomonas_aeruginosa_F22031__.RAST.CDS.3845.
- D-Mannose 6-phosphate <-> D-Fructose 6-phosphate in the cytoplasm. Mannose-6-Phosphate Isomerase (EC 5.3.1.8), encoded by Pseudomonas_aeruginosa_F22031__.RAST.CDS.2253 or Pseudomonas_aeruginosa_F22031__.RAST.CDS.3956 or Pseudomonas_aeruginosa_F22031__.RAST.CDS.5386 or Pseudomonas_aeruginosa_F22031__.RAST.CDS.5114 or Pseudomonas_aeruginosa_F22031__.RAST.CDS.3915.
- GDP + H+ + D-Mannose 1-phosphate -> GDP-alpha-D-mannose(2-) + phosphate in the cytoplasm. Mannose-1-Phosphate Guanylyltransferase (GDP) (EC 2.7.7.22), encoded by Pseudomonas_aeruginosa_F22031__.RAST.CDS.2253 or Pseudomonas_aeruginosa_F22031__.RAST.CDS.5386 or Pseudomonas_aeruginosa_F22031__.RAST.CDS.3915.
- GDP-alpha-D-mannose(2-) + H2O + 2 NAD+ <-> GDP-D-mannuronate + 3 H+ + 2 NADH in the cytoplasm. GDP-D-mannose:NAD+ 6-oxidoreductase (EC 1.1.1.132), encoded by Pseudomonas_aeruginosa_F22031__.RAST.CDS.3926.
- GDP-alpha-D-mannose(2-) -> GDP-4-dehydro-6-deoxy-alpha-D-mannose(2-) + H2O in the cytoplasm. GDP-D-Mannose Dehydratase (EC 4.2.1.47), encoded by Pseudomonas_aeruginosa_F22031__.RAST.CDS.2255 or Pseudomonas_aeruginosa_F22031__.RAST.CDS.2254.
- D-Mannitol + NAD+ <-> D-Fructose + H+ + NADH in the cytoplasm. D-mannitol dehydrogenase (EC 1.1.1.67, 1.1.1.11), encoded by Pseudomonas_aeruginosa_F22031__.RAST.CDS.5271.
- ATP + D-Fructose -> ADP + D-Fructose 6-phosphate + H+ in the cytoplasm. Hexokinase (D-Fructose:ATP) (EC 2.7.1.1, 2.7.1.4), encoded by Pseudomonas_aeruginosa_F22031__.RAST.CDS.5269.
- D-Mannose 1-phosphate <-> D-Mannose 6-phosphate in the cytoplasm. Phosphomannomutase (EC 5.4.2.8), encoded by Pseudomonas_aeruginosa_F22031__.RAST.CDS.2116 or Pseudomonas_aeruginosa_F22031__.RAST.CDS.4561.

Subsystem: Fructose and mannose metabolism